Terpenoid backbone biosynthesis - Thermotoga neapolitana
KEGG pathway tna00900
Organism: Thermotoga neapolitana (Prokaryotes > Bacteria > Thermotogota > Thermotoga)
Projected from a reference pathway through KEGG orthologs, so not all of it need apply to this organism.
Class: Metabolism > Metabolism of terpenoids and polyketides

Terpenoids, also known as isoprenoids, are a large class of natural products consisting of isoprene (C5) units. There are two biosynthetic pathways, the mevalonate pathway and the non-mevalonate pathway or the MEP/DOXP pathway, for the terpenoid building blocks: isopentenyl diphosphate (IPP) and dimethylallyl diphosphate (DMAPP). The action of prenyltransferases then generates higher-order building blocks: geranyl diphosphate (GPP), farsenyl diphosphate (FPP), and geranylgeranyl diphosphate (GGPP), which are the precursors of monoterpenoids (C10), sesquiterpenoids (C15), and diterpenoids (C20), respectively. Condensation of these building blocks gives rise to the precursors of sterols (C30) and carotenoids (C40). The MEP/DOXP pathway is absent in higher animals and fungi, but in green plants the MEP/DOXP and mevalonate pathways co-exist in separate cellular compartments. The MEP/DOXP pathway, operating in the plastids, is responsible for the formation of essential oil monoterpenes and linalyl acetate, some sesquiterpenes, diterpenes, and carotenoids and phytol. The mevalonate pathway, operating in the cytosol, gives rise to triterpenes, sterols, and most sesquiterpenes.

## C5 isoprenoid biosynthesis, non-mevalonate pathway (module M00096, partly present)
1. D-Glyceraldehyde 3-phosphate + Pyruvate <=> 1-Deoxy-D-xylulose 5-phosphate. Pyruvate + D-Glyceraldehyde 3-phosphate <=> 1-Deoxy-D-xylulose 5-phosphate + CO2 (R05636, EC 2.2.1.7). Catalysed by 1-deoxy-D-xylulose-5-phosphate synthase: CTN_0960.
2. 1-Deoxy-D-xylulose 5-phosphate => 2-C-Methyl-D-erythritol 4-phosphate. 2-C-Methyl-D-erythritol 4-phosphate + NADP+ <=> 1-Deoxy-D-xylulose 5-phosphate + NADPH + H+ (R05688, EC 1.1.1.267). Catalysed by 1-deoxy-D-xylulose-5-phosphate reductoisomerase: CTN_1687.
3. 2-C-Methyl-D-erythritol 4-phosphate => 4-(Cytidine 5'-diphospho)-2-C-methyl-D-erythritol. 2-C-Methyl-D-erythritol 4-phosphate + CTP <=> 4-(Cytidine 5'-diphospho)-2-C-methyl-D-erythritol + Diphosphate (R05633, EC 2.7.7.60). Catalysed by 2-C-methyl-D-erythritol 4-phosphate cytidylyltransferase: CTN_1198.
4. 4-(Cytidine 5'-diphospho)-2-C-methyl-D-erythritol => 2-Phospho-4-(cytidine 5'-diphospho)-2-C-methyl-D-erythritol. 4-(Cytidine 5'-diphospho)-2-C-methyl-D-erythritol + ATP <=> 2-Phospho-4-(cytidine 5'-diphospho)-2-C-methyl-D-erythritol + ADP (R05634, EC 2.7.1.148). Catalysed by 4-diphosphocytidyl-2-C-methyl-D-erythritol kinase: CTN_1208.
5. 2-Phospho-4-(cytidine 5'-diphospho)-2-C-methyl-D-erythritol => 2-C-Methyl-D-erythritol 2,4-cyclodiphosphate. 2-Phospho-4-(cytidine 5'-diphospho)-2-C-methyl-D-erythritol <=> 2-C-Methyl-D-erythritol 2,4-cyclodiphosphate + CMP (R05637, EC 4.6.1.12). Catalysed by 2-C-methyl-D-erythritol 2,4-cyclodiphosphate synthase: CTN_0010.
6. 2-C-Methyl-D-erythritol 2,4-cyclodiphosphate => 1-Hydroxy-2-methyl-2-butenyl 4-diphosphate. 2-C-Methyl-D-erythritol 2,4-cyclodiphosphate + 2 Reduced ferredoxin <=> 1-Hydroxy-2-methyl-2-butenyl 4-diphosphate + H2O + 2 Oxidized ferredoxin (R08689, EC 1.17.7.1). Catalysed by (E)-4-hydroxy-3-methylbut-2-enyl-diphosphate synthase: CTN_1685. Alternatively: 1-Hydroxy-2-methyl-2-butenyl 4-diphosphate + H2O + Oxidized flavodoxin <=> 2-C-Methyl-D-erythritol 2,4-cyclodiphosphate + Reduced flavodoxin (R10859, EC 1.17.7.3). Catalysed by (E)-4-hydroxy-3-methylbut-2-enyl-diphosphate synthase: CTN_1685.
7. 1-Hydroxy-2-methyl-2-butenyl 4-diphosphate => Isopentenyl diphosphate. 1-Hydroxy-2-methyl-2-butenyl 4-diphosphate + 2 Reduced ferredoxin + 2 H+ <=> Isopentenyl diphosphate + 2 Oxidized ferredoxin + H2O (R05884, EC 1.17.7.4). Catalysed by 4-hydroxy-3-methylbut-2-en-1-yl diphosphate reductase: CTN_1049.
8. Isopentenyl diphosphate <=> Dimethylallyl diphosphate. Reaction R01123. No gene is listed for this step.

## C10-C20 isoprenoid biosynthesis, bacteria (module M00364, partly present)
1. Dimethylallyl diphosphate + Isopentenyl diphosphate => Geranyl diphosphate. Dimethylallyl diphosphate + Isopentenyl diphosphate <=> Diphosphate + Geranyl diphosphate (R01658, EC 2.5.1.1). Catalysed by geranylgeranyl diphosphate synthase, type II: CTN_0526.
2. Geranyl diphosphate + Isopentenyl diphosphate => trans,trans-Farnesyl diphosphate. Geranyl diphosphate + Isopentenyl diphosphate <=> Diphosphate + trans,trans-Farnesyl diphosphate (R02003, EC 2.5.1.10). Catalysed by geranylgeranyl diphosphate synthase, type II: CTN_0526.
3. trans,trans-Farnesyl diphosphate + Isopentenyl diphosphate => Geranylgeranyl diphosphate. trans,trans-Farnesyl diphosphate + Isopentenyl diphosphate <=> Diphosphate + Geranylgeranyl diphosphate (R02061, EC 2.5.1.29). Catalysed by geranylgeranyl diphosphate synthase, type II: CTN_0526.

## Further reactions
- 1-Hydroxy-2-methyl-2-butenyl 4-diphosphate => Dimethylallyl diphosphate. Dimethylallyl diphosphate + 2 Oxidized ferredoxin + H2O <=> 1-Hydroxy-2-methyl-2-butenyl 4-diphosphate + 2 Reduced ferredoxin + 2 H+ (R08210, EC 1.17.7.4). Catalysed by 4-hydroxy-3-methylbut-2-en-1-yl diphosphate reductase: CTN_1049.
- trans,trans-Farnesyl diphosphate => di-trans,poly-cis-Undecaprenyl diphosphate. trans,trans-Farnesyl diphosphate + 8 Isopentenyl diphosphate <=> di-trans,poly-cis-Undecaprenyl diphosphate + 8 Diphosphate (R06447, EC 2.5.1.31). Catalysed by undecaprenyl diphosphate synthase: CTN_1193.
- trans,trans-Farnesyl diphosphate => all-trans-Octaprenyl diphosphate. trans,trans-Farnesyl diphosphate + 5 Isopentenyl diphosphate <=> all-trans-Octaprenyl diphosphate + 5 Diphosphate (R09248, EC 2.5.1.90). Catalysed by octaprenyl-diphosphate synthase: CTN_1118.

## Compounds on the reference map, across all species
Pyruvate; Acetyl-CoA; D-Glyceraldehyde 3-phosphate; Isopentenyl diphosphate; Dimethylallyl diphosphate; Acetoacetyl-CoA; Geranyl diphosphate; Geranylgeranyl diphosphate; (S)-3-Hydroxy-3-methylglutaryl-CoA; (R)-Mevalonate; trans,trans-Farnesyl diphosphate; (R)-5-Phosphomevalonate; (2E,6E)-Farnesol; (R)-5-Diphosphomevalonate; all-trans-Hexaprenyl diphosphate; cis-1,4-Polyisoprene; 2-trans,6-trans-Farnesal; all-trans-Nonaprenyl diphosphate; all-trans-Octaprenyl diphosphate; all-trans-Heptaprenyl diphosphate; Protein C-terminal S-farnesyl-L-cysteine; di-trans,poly-cis-Undecaprenyl diphosphate; Protein C-terminal S-farnesyl-L-cysteine methyl ester; Phytyl diphosphate; ditrans,polycis-Polyprenyl diphosphate; Polyprenol; 2-C-Methyl-D-erythritol 4-phosphate; 4-(Cytidine 5'-diphospho)-2-C-methyl-D-erythritol; 2-Phospho-4-(cytidine 5'-diphospho)-2-C-methyl-D-erythritol; 1-Deoxy-D-xylulose 5-phosphate; 2-C-Methyl-D-erythritol 2,4-cyclodiphosphate; 1-Hydroxy-2-methyl-2-butenyl 4-diphosphate; Isoprene; 2-cis,6-trans-Farnesyl diphosphate; all-trans-Decaprenyl diphosphate; trans,octacis-Decaprenyl diphosphate; Farnesylcysteine; 2-cis,6-cis-Farnesyl diphosphate; tritrans,heptacis-Undecaprenyl diphosphate; trans,polycis-Polyprenyl diphosphate; S-Farnesyl protein; trans,trans-Farnesyl phosphate; Isopentenyl phosphate; (R)-Mevalonate 3-phosphate; (R)-Mevalonate 3,5-bisphosphate; trans-Anhydromevalonate 5-phosphate

## Related pathways
- Glycolysis / Gluconeogenesis; Ubiquinone and other terpenoid-quinone biosynthesis; Cysteine and methionine metabolism
